Lysine degradation in unclassified Clostridium (metagenomic species pangenome msp_1866)
Subsystem of Gut microbiome atlas model msp_1866, a genome-scale metabolic model of unclassified Clostridium (metagenomic species pangenome msp_1866). It holds 3 reactions.
The model file names no subsystems; reactions are grouped by the subsystem or pathway that their identifiers have in BiGG, VMH, KEGG or MetaCyc, so a group may be only a fragment of its pathway.

1. L-Lysine carboxy-lyase, EC 4.1.1.18
   L-Lysine + H+ -> CO2 + Cadaverine  (cytosol)

2. 4-Trimethylammoniobutanal:NAD+ 1-oxidoreductase, EC 1.2.1.3, 1.2.1.47
   H2O + NAD + 4-Trimethylammoniobutanal -> NADH + 2 H+ + gamma-butyrobetaine  (cytosol)

3. 5,10-Methylenetetrahydrofolate:glycine hydroxymethyltransferase, EC 2.1.2.1, 4.1.2.-
   Glycine + 4-Trimethylammoniobutanal <-> 3-Hydroxy-N6,N6,N6-trimethyl-L-lysine  (cytosol)